Pathway: Carbon fixation in photosynthetic organisms - Pseudohalocynthiibacter aestuariivivens
KEGG pathway paed00710
Organism: Pseudohalocynthiibacter aestuariivivens (Prokaryotes > Bacteria > Alphaproteobacteria > Pseudohalocynthiibacter)
Projected from a reference pathway through KEGG orthologs, so not all of it need apply to this organism.
Class: Metabolism > Energy metabolism

CAM (Crassulacean acid metabolism), light (module M00169, complete in this genome)
1. (S)-Malate <=> Pyruvate + CO2. (S)-Malate + NADP+ <=> Pyruvate + CO2 + NADPH + H+ (R00216, EC 1.1.1.40). Catalysed by malate dehydrogenase (oxaloacetate-decarboxylating)(NADP+): G5B38_06125, G5B38_11765.
2. Pyruvate => Phosphoenolpyruvate. ATP + Pyruvate + Orthophosphate <=> AMP + Phosphoenolpyruvate + Diphosphate (R00206, EC 2.7.9.1). Catalysed by pyruvate, orthophosphate dikinase: G5B38_09525.

Reductive pentose phosphate cycle (Calvin cycle) (module M00165, partly present)
1. CO2 + D-Ribulose 1,5-bisphosphate => 3-Phospho-D-glycerate. Reaction R00024. No gene is listed for this step.
2. 3-Phospho-D-glycerate => 3-Phospho-D-glyceroyl phosphate. ATP + 3-Phospho-D-glycerate <=> ADP + 3-Phospho-D-glyceroyl phosphate (R01512, EC 2.7.2.3). Catalysed by phosphoglycerate kinase: G5B38_10570.
3. 3-Phospho-D-glyceroyl phosphate => D-Glyceraldehyde 3-phosphate. D-Glyceraldehyde 3-phosphate + Orthophosphate + NAD+ <=> 3-Phospho-D-glyceroyl phosphate + NADH + H+ (R01061, EC 1.2.1.12). Catalysed by glyceraldehyde 3-phosphate dehydrogenase (phosphorylating): gap (G5B38_03140), G5B38_07450.
4. D-Glyceraldehyde 3-phosphate <=> Glycerone phosphate (R01015, EC 5.3.1.1). Catalysed by triosephosphate isomerase (TIM): G5B38_02710.
5. D-Glyceraldehyde 3-phosphate + Glycerone phosphate => D-Fructose 1,6-bisphosphate. D-Fructose 1,6-bisphosphate <=> Glycerone phosphate + D-Glyceraldehyde 3-phosphate (R01068, EC 4.1.2.13). Catalysed by fructose-bisphosphate aldolase, class I: G5B38_10555.
6. D-Fructose 1,6-bisphosphate => D-Fructose 6-phosphate. D-Fructose 1,6-bisphosphate + H2O <=> D-Fructose 6-phosphate + Orthophosphate (R00762, EC 3.1.3.11). Catalysed by fructose-1,6-bisphosphatase II / sedoheptulose-1,7-bisphosphatase: glpX (G5B38_06390).
7. D-Fructose 6-phosphate + D-Glyceraldehyde 3-phosphate <=> D-Erythrose 4-phosphate + D-Xylulose 5-phosphate (R01067, EC 2.2.1.1). Catalysed by transketolase: tkt (G5B38_03725).
8. D-Erythrose 4-phosphate + Glycerone phosphate => Sedoheptulose 1,7-bisphosphate. Sedoheptulose 1,7-bisphosphate <=> Glycerone phosphate + D-Erythrose 4-phosphate (R01829, EC 4.1.2.13). Catalysed by fructose-bisphosphate aldolase, class I: G5B38_10555.
9. From the product of step 7: D-Erythrose 4-phosphate + D-Fructose 6-phosphate => Sedoheptulose 7-phosphate + D-Glyceraldehyde 3-phosphate. Sedoheptulose 7-phosphate + D-Glyceraldehyde 3-phosphate <=> D-Erythrose 4-phosphate + D-Fructose 6-phosphate (R08575, EC 2.2.1.2). Catalysed by transaldolase: fsa (G5B38_15035).
10. From the product of step 8: Sedoheptulose 1,7-bisphosphate => Sedoheptulose 7-phosphate. Sedoheptulose 1,7-bisphosphate + H2O <=> Sedoheptulose 7-phosphate + Orthophosphate (R01845, EC 3.1.3.11, 3.1.3.37). Catalysed by fructose-1,6-bisphosphatase II / sedoheptulose-1,7-bisphosphatase: glpX.
11. Sedoheptulose 7-phosphate + D-Glyceraldehyde 3-phosphate <=> D-Ribose 5-phosphate + D-Xylulose 5-phosphate (R01641, EC 2.2.1.1). Catalysed by transketolase: tkt.
12. D-Ribose 5-phosphate <=> D-Ribulose 5-phosphate (R01056, EC 5.3.1.6). Catalysed by ribose 5-phosphate isomerase A: rpiA (G5B38_05060); ribose 5-phosphate isomerase B: rpiB (G5B38_13740).
13. From the product of step 11: D-Xylulose 5-phosphate => D-Ribulose 5-phosphate. D-Ribulose 5-phosphate <=> D-Xylulose 5-phosphate (R01529, EC 5.1.3.1). Catalysed by ribulose-phosphate 3-epimerase: G5B38_11335.
14. D-Ribulose 5-phosphate => D-Ribulose 1,5-bisphosphate. Reaction R01523. No gene is listed for this step.

Further reactions
Oxaloacetate => (S)-Malate. (S)-Malate + NAD+ <=> Oxaloacetate + NADH + H+ (R00342, EC 1.1.1.37). Catalysed by malate dehydrogenase: mdh (G5B38_15470).
Oxaloacetate => Phosphoenolpyruvate. ATP + Oxaloacetate <=> ADP + Phosphoenolpyruvate + CO2 (R00341, EC 4.1.1.49). Catalysed by phosphoenolpyruvate carboxykinase (ATP): G5B38_15975.

Modules complete in this genome
CAM (Crassulacean acid metabolism), light (M00169)
